Organism: Allium sativum
Source: MapMan bin assignment (PLAZA 5.0)

Genes assigned to this bin (1):
- Asa7G05086

MapMan bin: Carbohydrate metabolism > plastidial glycolysis > glyceraldehyde 3-phosphate dehydrogenase
Identifier: 3.12.4
Parent bin: Carbohydrate metabolism > plastidial glycolysis
